GMP biosynthesis in Rhodovulum imhoffii

Class: Purine metabolism. Proteins placed by automatic annotation (unreviewed entries).

Sub-pathway: GMP from XMP (L-Gln route)
Step 1 of 1: GMP synthase (glutamine-hydrolyzing) (EC 6.3.5.2). Genes: guaA (C8N32_10520, A0A2T5BT93)
  XMP + L-glutamine + ATP + H2O = GMP + L-glutamate + AMP + diphosphate + 2 H(+) [RHEA:11680]
